Organism: Maribrevibacterium harenarium. Proteins placed by automatic annotation (unreviewed entries).

Sub-pathway: protein N(6)-(lipoyl)lysine from octanoyl-[acyl-carrier-protein]
Step 1 of 2: lipoyl(octanoyl) transferase (EC 2.3.1.181). Genes: lipB (FJM67_12870, A0A501WFS4)
  octanoyl-[ACP] + L-lysyl-[protein] = N(6)-octanoyl-L-lysyl-[protein] + holo-[ACP] + H(+) [RHEA:17665]
Step 2 of 2: lipoyl synthase (EC 2.8.1.8). Genes: lipA (FJM67_12865, A0A501WIW6)
  [[Fe-S] cluster scaffold protein carrying a second [4Fe-4S](2+) cluster] + N(6)-octanoyl-L-lysyl-[protein] + 2 oxidized [2Fe-2S]-[ferredoxin] + 2 S-adenosyl-L-methionine + 4 H(+) = [[Fe-S] cluster scaffold protein] + N(6)-[(R)-dihydrolipoyl]-L-lysyl-[protein] + 4 Fe(3+) + 2 hydrogen sulfide + 2 5'-deoxyadenosine + 2 L-methionine + 2 reduced [2Fe-2S]-[ferredoxin] [RHEA:16585]

Pathway: protein lipoylation via endogenous pathway (protein modification) in Maribrevibacterium harenarium.
